One subsystem of EMBL GEMs Sphingomonas adhaesiva NBRC 15099, a genome-scale metabolic model of Sphingomonas adhaesiva NBRC 15099: 51 reactions and 34 genes.
The model file names no subsystems; reactions are grouped by the subsystem or pathway that their identifiers have in BiGG, VMH, KEGG or MetaCyc, so a group may be only a fragment of its pathway.

1. Acyl-CoA dehydrogenase (butanoyl-CoA), EC 1.3.99.3
   Butanoyl-CoA + FAD <=> Crotonoyl-CoA + FADH2  (cytosol)
   Genes: WP_066707355.1 or WP_066707357.1 or WP_066707906.1 or WP_066710377.1 or WP_066711314.1 or WP_083956642.1

2. 3-hydroxyacyl-CoA dehydratase (3-hydroxybutanoyl-CoA), EC 4.2.1.55
   (S)-3-Hydroxybutanoyl-CoA <=> Crotonoyl-CoA + H2O  (cytosol)
   Genes: WP_066707856.1 or WP_066709894.1 or WP_066710085.1 or WP_066710675.1 or WP_066711827.1 or WP_066712399.1

3. Acyl-CoA dehydrogenase (hexanoyl-CoA), EC 1.3.99.3
   FAD + Hexanoyl-CoA (n-C6:0CoA) <=> FADH2 + Trans-Hex-2-enoyl-CoA  (cytosol)
   Genes: WP_066707355.1 or WP_066707357.1 or WP_066707906.1 or WP_066710377.1 or WP_066711314.1 or WP_083956642.1

4. 3-hydroxyacyl-CoA dehydratase (3-hydroxyhexanoyl-CoA), EC 4.2.1.74
   (S)-3-Hydroxyhexanoyl-CoA <=> H2O + Trans-Hex-2-enoyl-CoA  (cytosol)
   Genes: WP_066707287.1 or WP_066709894.1 or WP_066710675.1 or WP_066711827.1 or WP_066712399.1

5. Acyl-CoA dehydrogenase (octanoyl-CoA), EC 1.3.99.3
   FAD + Octanoyl-CoA (n-C8:0CoA) <=> FADH2 + Trans-Oct-2-enoyl-CoA  (cytosol)
   Genes: WP_066707355.1 or WP_066707357.1 or WP_066710377.1 or WP_066711314.1 or WP_083956642.1

6. 3-hydroxyacyl-CoA dehydratase (3-hydroxyoctanoyl-CoA), EC 4.2.1.74
   (S)-3-Hydroxyoctanoyl-CoA <=> H2O + Trans-Oct-2-enoyl-CoA  (cytosol)
   Genes: WP_066707287.1 or WP_066709894.1 or WP_066710675.1 or WP_066711827.1 or WP_066712399.1

7. Acyl-CoA dehydrogenase (dodecanoyl-CoA), EC 1.3.99.3
   Dodecanoyl-CoA (n-C12:0CoA) + FAD => Trans-Dodec-2-enoyl-CoA + FADH2  (cytosol)
   Genes: WP_066707355.1 or WP_066707357.1 or WP_066710377.1 or WP_066711314.1 or WP_083956642.1

8. 3-hydroxyacyl-CoA dehydratase (3-hydroxydodecanoyl-CoA), EC 4.2.1.74
   (S)-3-Hydroxydodecanoyl-CoA <=> Trans-Dodec-2-enoyl-CoA + H2O  (cytosol)
   Genes: WP_066709894.1 or WP_066710675.1 or WP_066711827.1 or WP_066712399.1

9. Acyl-CoA dehydrogenase (tetradecanoyl-CoA), EC 1.3.99.3
   FAD + Tetradecanoyl-CoA (n-C14:0CoA) <=> FADH2 + Trans-Tetradec-2-enoyl-CoA  (cytosol)
   Genes: WP_066707355.1 or WP_066707357.1 or WP_066710377.1 or WP_066711314.1 or WP_083956642.1

10. 3-cis-2-trans-enoyl-CoA isomerase, EC 5.3.3.8
   Tetradecenoyl-CoA (n-C14:1CoA) <=> Trans-Tetradec-2-enoyl-CoA  (cytosol)
   Genes: WP_066709894.1 or WP_066710675.1 or WP_066711800.1 or WP_066711827.1

11. 3-hydroxyacyl-CoA dehydratase (3-hydroxytetradecanoyl-CoA), EC 4.2.1.74
   (S)-3-Hydroxytetradecanoyl-CoA <=> H2O + Trans-Tetradec-2-enoyl-CoA  (cytosol)
   Genes: WP_066707287.1 or WP_066709894.1 or WP_066710675.1 or WP_066711827.1 or WP_066712399.1

12. Acyl-CoA dehydrogenase (octadecanoyl-CoA)
   FAD + Stearoyl-CoA (n-C18:0CoA) <=> FADH2 + Trans-Octadec-2-enoyl-CoA  (cytosol)
   Genes: WP_066707355.1 or WP_066707357.1 or WP_066710377.1 or WP_066711314.1 or WP_083956642.1

13. 3-cis-2-trans-enoyl-CoA isomerase, EC 5.3.3.8
   Octadecenoyl-CoA (n-C18:1CoA) <=> Trans-Octadec-2-enoyl-CoA  (cytosol)
   Genes: WP_066709894.1 or WP_066710675.1 or WP_066711800.1 or WP_066711827.1

14. 3-hydroxyacyl-CoA dehydratase (3-hydroxyoctadecanoyl-CoA), EC 4.2.1.134
   (S)-3-Hydroxyoctadecanoyl-CoA <=> H2O + Trans-Octadec-2-enoyl-CoA  (cytosol)
   Genes: WP_066709894.1 or WP_066710675.1 or WP_066711827.1

15. 3-cis-2-trans-enoyl-CoA isomerase, EC 5.3.3.8
   Hexadecenoyl-CoA (n-C16:1CoA) <=> Trans-Hexadec-2-enoyl-CoA  (cytosol)
   Genes: WP_066709894.1 or WP_066710675.1 or WP_066711800.1 or WP_066711827.1

16. Acyl-CoA dehydrogenase (hexadecanoyl-CoA), EC 1.3.99.3
   FAD + Palmitoyl-CoA (n-C16:0CoA) <=> FADH2 + Trans-Hexadec-2-enoyl-CoA  (cytosol)
   Genes: WP_066707355.1 or WP_066707357.1 or WP_066710377.1 or WP_066711314.1 or WP_083956642.1

17. 3-hydroxyacyl-CoA dehydratase (3-hydroxyhexadecanoyl-CoA), EC 4.2.1.74
   (S)-3-Hydroxyhexadecanoyl-CoA <=> H2O + Trans-Hexadec-2-enoyl-CoA  (cytosol)
   Genes: WP_066707287.1 or WP_066709894.1 or WP_066710675.1 or WP_066711827.1 or WP_066712399.1

18. Acetyl-CoA C-acetyltransferase, EC 2.3.1.9
   2 Acetyl-CoA <=> Acetoacetyl-CoA + CoA  (cytosol)
   Genes: WP_066549303.1 or WP_066706378.1 or WP_066707606.1 or WP_066710043.1 or WP_066711276.1 or WP_066711730.1 or WP_066712277.1

19. 3-hydroxyacyl-CoA dehydrogenase (acetoacetyl-CoA), EC 1.1.1.35
   Acetoacetyl-CoA + H+ + NADH <=> (S)-3-Hydroxybutanoyl-CoA + NAD+  (cytosol)
   Genes: WP_066709660.1 or WP_066712760.1

20. 3-hydroxyacyl-CoA dehydrogenase (acetoacetyl-CoA), EC 1.1.1.35
   (S)-3-Hydroxybutanoyl-CoA + NAD+ => Acetoacetyl-CoA + H+ + NADH  (cytosol)
   Genes: WP_066707907.1 or WP_066710085.1 or WP_066711800.1

21. 3-ketoacyl-CoA thiolase, EC 2.3.1.9
   Acetoacetyl-CoA + CoA => 2 Acetyl-CoA  (cytosol)
   Genes: WP_066710735.1 or WP_066711276.1

22. Acetyl-CoA C-acyltransferase (butanoyl-CoA) (r), EC 2.3.1.9
   Acetyl-CoA + Butanoyl-CoA <=> 3-Oxohexanoyl-CoA + CoA  (cytosol)
   Genes: WP_066706378.1 or WP_066711276.1 or WP_066711730.1

23. 3-hydroxyacyl-CoA dehydrogenase (3-oxohexanoyl-CoA), EC 1.1.1.35
   3-Oxohexanoyl-CoA + H+ + NADH <=> (S)-3-Hydroxyhexanoyl-CoA + NAD+  (cytosol)
   Genes: WP_066709660.1 or WP_066712760.1

24. 3-hydroxyacyl-CoA dehydrogenase (3-oxohexanoyl-CoA), EC 1.1.1.35
   (S)-3-Hydroxyhexanoyl-CoA + NAD+ => 3-Oxohexanoyl-CoA + H+ + NADH  (cytosol)
   Genes: WP_066707907.1 or WP_066711800.1

25. Acetyl-CoA C-acyltransferase (hexanoyl-CoA) (r), EC 2.3.1.9
   Acetyl-CoA + Hexanoyl-CoA (n-C6:0CoA) <=> 3-Oxooctanoyl-CoA + CoA  (cytosol)
   Genes: WP_066711276.1 or WP_066711730.1

26. 3-hydroxyacyl-CoA dehydrogenase (3-oxooctanoyl-CoA), EC 1.1.1.35
   3-Oxooctanoyl-CoA + H+ + NADH <=> (S)-3-Hydroxyoctanoyl-CoA + NAD+  (cytosol)
   Genes: WP_066709660.1 or WP_066712760.1

27. 3-hydroxyacyl-CoA dehydrogenase (3-oxooctanoyl-CoA), EC 1.1.1.35
   (S)-3-Hydroxyoctanoyl-CoA + NAD+ => 3-Oxooctanoyl-CoA + H+ + NADH  (cytosol)
   Genes: WP_066707907.1 or WP_066711800.1

28. Acetyl-CoA C-acyltransferase (octanoyl-CoA) (r), EC 2.3.1.9
   Acetyl-CoA + Octanoyl-CoA (n-C8:0CoA) <=> 3-Oxodecanoyl-CoA + CoA  (cytosol)
   Genes: WP_066711276.1 or WP_066711730.1

29. 3-hydroxyacyl-CoA dehydrogenase (3-oxodecanoyl-CoA), EC 1.1.1.35
   3-Oxodecanoyl-CoA + H+ + NADH <=> (S)-3-Hydroxydecanoyl-CoA + NAD+  (cytosol)
   Genes: WP_066709660.1 or WP_066712760.1

30. 3-hydroxyacyl-CoA dehydratase (3-hydroxydecanoyl-CoA), EC 4.2.1.74
   (S)-3-Hydroxydecanoyl-CoA <=> Trans-Dec-2-enoyl-CoA + H2O  (cytosol)
   Genes: WP_066707287.1 or WP_066709894.1 or WP_066710675.1 or WP_066711827.1 or WP_066712399.1

31. Acyl-CoA dehydrogenase (decanoyl-CoA), EC 1.3.99.3
   Decanoyl-CoA (n-C10:0CoA) + FAD <=> Trans-Dec-2-enoyl-CoA + FADH2  (cytosol)
   Genes: WP_066707355.1 or WP_066707357.1 or WP_066710377.1 or WP_066711314.1 or WP_083956642.1

32. 3-hydroxyacyl-CoA dehydrogenase (3-oxodecanoyl-CoA), EC 1.1.1.35
   (S)-3-Hydroxydecanoyl-CoA + NAD+ => 3-Oxodecanoyl-CoA + H+ + NADH  (cytosol)
   Genes: WP_066707907.1 or WP_066711800.1

33. Acetyl-CoA C-acyltransferase (dodecanoyl-CoA) (r), EC 2.3.1.9
   Acetyl-CoA + Dodecanoyl-CoA (n-C12:0CoA) <=> 3-Oxotetradecanoyl-CoA + CoA  (cytosol)
   Genes: WP_066711276.1 or WP_066711730.1

34. 3-hydroxyacyl-CoA dehydrogenase (3-oxotetradecanoyl-CoA), EC 1.1.1.35
   3-Oxotetradecanoyl-CoA + H+ + NADH <=> (S)-3-Hydroxytetradecanoyl-CoA + NAD+  (cytosol)
   Genes: WP_066709660.1 or WP_066712760.1

35. 3-hydroxyacyl-CoA dehydrogenase (3-oxotetradecanoyl-CoA), EC 1.1.1.35
   (S)-3-Hydroxytetradecanoyl-CoA + NAD+ => 3-Oxotetradecanoyl-CoA + H+ + NADH  (cytosol)
   Genes: WP_066707907.1 or WP_066711800.1

36. Acetyl-CoA C-acyltransferase (tetradecanoyl-CoA) (r), EC 2.3.1.9
   Acetyl-CoA + Tetradecanoyl-CoA (n-C14:0CoA) <=> 3-Oxohexadecanoyl-CoA + CoA  (cytosol)
   Genes: WP_066711276.1 or WP_066711730.1

37. 3-hydroxyacyl-CoA dehydrogenase (3-oxohexadecanoyl-CoA), EC 1.1.1.35
   3-Oxohexadecanoyl-CoA + H+ + NADH <=> (S)-3-Hydroxyhexadecanoyl-CoA + NAD+  (cytosol)
   Genes: WP_066709660.1 or WP_066712760.1

38. 3-hydroxyacyl-CoA dehydrogenase (3-oxohexadecanoyl-CoA), EC 1.1.1.35
   (S)-3-Hydroxyhexadecanoyl-CoA + NAD+ => 3-Oxohexadecanoyl-CoA + H+ + NADH  (cytosol)
   Genes: WP_066707907.1 or WP_066711800.1

39. Acetyl-CoA acyltransferase (hexadecanoyl-CoA), (r)
   3-Oxooctadecanoyl-CoA + CoA <=> Acetyl-CoA + Palmitoyl-CoA (n-C16:0CoA)  (cytosol)
   Genes: WP_066711276.1 or WP_066711730.1

40. Acetyl-CoA carboxylase, EC 6.4.1.2
   Acetyl-CoA + ATP + Bicarbonate => ADP + H+ + Malonyl-CoA + Phosphate  (cytosol)
   Genes: WP_066486859.1 and WP_066711729.1 and WP_066712829.1 and WP_083957006.1

41. Malonyl-CoA-ACP transacylase, EC 2.3.1.86
   Acyl carrier protein + Malonyl-CoA <=> CoA + Malonyl-[acyl-carrier protein]  (cytosol)
   Genes: WP_066711061.1 or (WP_066486348.1 and WP_066711061.1)

42. Beta-ketoacyl-ACP synthase, EC 2.3.1.86
   Acetyl-ACP + H+ + Malonyl-[acyl-carrier protein] => Acyl carrier protein + Acetoacetyl-ACP + CO2  (cytosol)
   Genes: WP_066711065.1 or WP_066713108.1

43. Acetyl-CoA ACP transacylase, EC 2.3.1.86
   Acyl carrier protein + Acetyl-CoA <=> Acetyl-ACP + CoA  (cytosol)
   Genes: WP_066711065.1 or WP_066713108.1 or (WP_066486348.1 and WP_066713108.1)

44. Beta-ketoacyl-ACP synthase (2), EC 2.3.1.180
   Acetyl-CoA + H+ + Malonyl-[acyl-carrier protein] => Acetoacetyl-ACP + CO2 + CoA  (cytosol)
   Genes: WP_066711065.1 or WP_066713108.1

45. 3-hydroxy-myristoyl-ACP synthesis
   Dodecanoyl-ACP (n-C12:0ACP) + 2 H+ + Malonyl-[acyl-carrier protein] + NADPH => (R)-3-Hydroxytetradecanoyl-[acyl-carrier protein] + Acyl carrier protein + CO2 + NADP+  (cytosol)
   Genes: WP_066711063.1 and WP_066711065.1

46. Malonyl-ACP decarboxylase, EC 4.1.1.87
   H+ + Malonyl-[acyl-carrier protein] => Acetyl-ACP + CO2  (cytosol)
   Genes: WP_066711065.1 or WP_066713108.1

47. Acetyl-CoA C-acyltransferase (decanoyl-CoA) (r), EC 2.3.1.9
   3-Oxododecanoyl-CoA + CoA => Acetyl-CoA + Decanoyl-CoA (n-C10:0CoA)  (cytosol)
   Genes: WP_066711276.1 or WP_066711730.1

48. 3-hydroxyacyl-CoA dehydrogenase (3-oxododecanoyl-CoA), EC 1.1.1.35
   3-Oxododecanoyl-CoA + H+ + NADH <=> (S)-3-Hydroxydodecanoyl-CoA + NAD+  (cytosol)
   Genes: WP_066709660.1 or WP_066712760.1

49. 3-hydroxyacyl-CoA dehydrogenase (3-oxododecanoyl-CoA), EC 1.1.1.35
   (S)-3-Hydroxydodecanoyl-CoA + NAD+ => 3-Oxododecanoyl-CoA + H+ + NADH  (cytosol)
   Genes: WP_066707907.1 or WP_066711800.1

50. 3-hydroxyacyl-CoA dehydrogenase (3-oxooctadecanoyl-CoA), peroxisomal, EC 1.1.1.35
   3-Oxooctadecanoyl-CoA + H+ + NADH <=> (S)-3-Hydroxyoctadecanoyl-CoA + NAD+  (cytosol)
   Genes: WP_066709660.1 or WP_066712760.1

51. 3-hydroxyacyl-CoA dehydrogenase (3-oxooctadecanoyl-CoA), EC 1.1.1.35
   (S)-3-Hydroxyoctadecanoyl-CoA + NAD+ => 3-Oxooctadecanoyl-CoA + H+ + NADH  (cytosol)
   Genes: WP_066711800.1

Subsystem: Membrane Lipid Metabolism